Target: Plch2
Organism: Mus musculus (translated from human by orthology)
Identifier: F7C3A0

Regulation collected from pathway and interaction resources:
Epas1 (Endothelial PAS domain-containing protein 1) regulates transcription of Plch2 [PAZAR; PMID 20061373]
Hnf4a (Hepatocyte nuclear factor 4-alpha) regulates transcription of Plch2 [HOCOMOCO, PAZAR, DoRothEA confidence C; PMID 21646355]